# Bostr.7903s0128 targets

Organism: Boechera stricta
Source: PlantRegMap
Method: promoter scan with the factor's binding motif, no further support

Genes with the motif in their promoter (184):
Bostr.13671s0031, Bostr.0568s0081, Bostr.29223s0079, Bostr.13083s0058, Bostr.23794s0224, Bostr.26959s0130, Bostr.3148s0052, Bostr.0556s0774, Bostr.23794s0337, Bostr.18351s0226, Bostr.27991s0193, Bostr.25993s0246, Bostr.2983s0099, Bostr.7867s1637, Bostr.2570s0213, Bostr.12659s0247, Bostr.15774s0065, Bostr.13129s0195, Bostr.0568s0309, Bostr.3148s0202, Bostr.26833s0853, Bostr.2983s0011, Bostr.5325s0011, Bostr.7867s0002, Bostr.3640s0072,
Bostr.2128s0085, Bostr.4824s0001, Bostr.28625s0026, Bostr.13671s0450, Bostr.13158s0076, Bostr.7128s0547, Bostr.25219s0044, Bostr.7128s0576, Bostr.2570s0031, Bostr.25993s0229, Bostr.12659s0314, Bostr.24513s0089, Bostr.20505s0078, Bostr.12659s0348, Bostr.25219s0392, Bostr.19424s0584, Bostr.30275s0406, Bostr.23781s0001, Bostr.7867s1508, Bostr.26527s0056, Bostr.27895s0055, Bostr.23794s0542, Bostr.20903s0108, Bostr.7200s0128, Bostr.10273s0281,
Bostr.3640s0107, Bostr.20903s0131, Bostr.25993s0375, Bostr.15774s0189, Bostr.7200s0096, Bostr.10058s0042, Bostr.10199s0102, Bostr.25219s0292, Bostr.25993s0179, Bostr.29223s0123, Bostr.30275s0392, Bostr.15654s0091, Bostr.18473s0038, Bostr.10058s0049, Bostr.18351s0155, Bostr.0597s0022, Bostr.7867s0455, Bostr.15697s0053, Bostr.26833s0588, Bostr.18473s0125, Bostr.2570s0246, Bostr.5022s0020, Bostr.7128s0637, Bostr.10199s0144, Bostr.3359s0148,
Bostr.26833s0818, Bostr.26833s0225, Bostr.4982s0002, Bostr.23794s0180, Bostr.7128s0126, Bostr.3148s0136, Bostr.7128s0239, Bostr.6864s0290, Bostr.26675s0080, Bostr.19424s0692, Bostr.0556s0793, Bostr.29246s0028, Bostr.2570s0020, Bostr.18473s0300, Bostr.20055s0018, Bostr.3359s0130, Bostr.11568s0043, Bostr.7128s0669, Bostr.7903s0006, Bostr.10689s0058, Bostr.7867s1023, Bostr.26959s0410, Bostr.18351s0393, Bostr.2128s0035, Bostr.19424s0055,
Bostr.25219s0455, Bostr.26527s0215, Bostr.3359s0150, Bostr.7867s0254, Bostr.10064s0013, Bostr.29827s0108, Bostr.12659s0146, Bostr.3148s0085, Bostr.7128s0240, Bostr.10689s0080, Bostr.12659s0169, Bostr.7867s0195, Bostr.12302s0034, Bostr.18351s0173, Bostr.7128s0191, Bostr.11793s0089, Bostr.26675s0049, Bostr.25463s0150, Bostr.7867s0456, Bostr.14419s0012, Bostr.20129s0363, Bostr.0899s0004, Bostr.6864s0188, Bostr.26675s0075, Bostr.0568s0344,
Bostr.8819s0138, Bostr.20129s0343, Bostr.2570s0030, Bostr.7867s1289, Bostr.29223s0132, Bostr.2570s0091, Bostr.10064s0012, Bostr.26527s0171, Bostr.25463s0135, Bostr.0568s0045, Bostr.7867s1626, Bostr.26833s0579, Bostr.26527s0455, Bostr.7128s0559, Bostr.22252s0293, Bostr.13129s0149, Bostr.26833s0224, Bostr.3640s0106, Bostr.30057s0029, Bostr.8169s0005, Bostr.26959s0183, Bostr.0124s0042, Bostr.21524s0001, Bostr.2128s0090, Bostr.2570s0212,
Bostr.12659s0168, Bostr.22157s0008, Bostr.15774s0098, Bostr.2021s0099, Bostr.15697s0039, Bostr.6758s0056, Bostr.2902s0114, Bostr.29827s0217, Bostr.14419s0059, Bostr.29223s0069, Bostr.10689s0020, Bostr.26527s0348, Bostr.6864s0238, Bostr.10273s0291, Bostr.13129s0039, Bostr.7867s0148, Bostr.2199s0043, Bostr.0597s0057, Bostr.18473s0113, Bostr.18351s0128, Bostr.2983s0201, Bostr.27991s0132, Bostr.21524s0002, Bostr.2570s0334, Bostr.28625s0284,
Bostr.25219s0293, Bostr.7867s1030, Bostr.10199s0103, Bostr.7867s1046, Bostr.26527s0184, Bostr.10058s0050, Bostr.19427s0005, Bostr.18351s0174, Bostr.7867s1471
